Wybutosine-tRNA(Phe) biosynthesis in Venustampulla echinocandica

Class: tRNA modification. Proteins placed by automatic annotation (unreviewed entries).

Member: tRNA 4-demethylwyosine synthase (AdoMet-dependent) (EC 4.1.3.44). Genes: BP5553_04197 (A0A370TWG0)
  N(1)-methylguanosine(37) in tRNA(Phe) + pyruvate + S-adenosyl-L-methionine = 4-demethylwyosine(37) in tRNA(Phe) + 5'-deoxyadenosine + L-methionine + CO2 + H2O [RHEA:36347]
Member: tRNA(Phe) (4-demethylwyosine(37)-C(7)) aminocarboxypropyltransferase (EC 2.5.1.114). Genes: BP5553_04681 (A0A370TP11)
  4-demethylwyosine(37) in tRNA(Phe) + S-adenosyl-L-methionine = 4-demethyl-7-[(3S)-3-amino-3-carboxypropyl]wyosine(37) in tRNA(Phe) + S-methyl-5'-thioadenosine + H(+) [RHEA:36355]
Member: tRNA(Phe) {7-[3-amino-3-(methoxycarbonyl)propyl]wyosine(37)-N}-methoxycarbonyltransferase (EC 2.3.1.231); tRNA(Phe) [7-(3-amino-3-carboxypropyl)wyosine(37)-O]-methyltransferase (EC 2.1.1.290). Genes: BP5553_04793 (A0A370TPA3)
  7-[(3S)-(3-amino-3-methoxycarbonyl)propyl]wyosine(37) in tRNA(Phe) + S-adenosyl-L-methionine + CO2 = wybutosine(37) in tRNA(Phe) + S-adenosyl-L-homocysteine + 2 H(+) [RHEA:37119]
  7-[(3S)-3-amino-3-carboxypropyl]wyosine(37) in tRNA(Phe) + S-adenosyl-L-methionine = 7-[(3S)-(3-amino-3-methoxycarbonyl)propyl]wyosine(37) in tRNA(Phe) + S-adenosyl-L-homocysteine [RHEA:36903]
